MapMan bin: Coenzyme metabolism > molybdenum cofactor biosynthesis > molybdopterin biosynthesis > molybdopterin synthase complex > catalytic component CNX6
Species: Oryza sativa Japonica Group
Database: MapMan bin assignment (MapMan store resource 541)
Identifier: 7.1.2.2.1
Parent bin: Coenzyme metabolism > molybdenum cofactor biosynthesis > molybdopterin biosynthesis > molybdopterin synthase complex

Genes assigned to this bin (1):
- LOC4328260 (molybdopterin synthase catalytic subunit-like)
